Organism: Zea mays
Source: MapMan bin assignment (PLAZA 5.0)

Genes assigned to this bin (3):
- LOC100281382 (protein-O-fucosyltransferase 1)
- LOC100382271 (O-fucosyltransferase family protein)
- Zm00001eb040420

MapMan bin: Protein modification > glycosylation > O-linked glycosylation > serine/threonine O-linked glycosylation > O-fucosyltransferase (OFT1)
Identifier: 18.1.2.2.3
Parent bin: Protein modification > glycosylation > O-linked glycosylation > serine/threonine O-linked glycosylation
